1,2-propanediol degradation in Mixta intestinalis

Class: Polyol metabolism. Proteins placed by automatic annotation (unreviewed entries).

Member: phosphate propanoyltransferase (EC 2.3.1.222). Genes: pduL (C7M51_00176, A0A6P1PV89)
  propanoyl-CoA + phosphate = propanoyl phosphate + CoA [RHEA:28046]
